MapMan bin: Photosynthesis > photophosphorylation > cytochrome b6/f complex > component PetM/VII
Species: Chenopodium quinoa
Database: MapMan bin assignment (MapMan store resource 546)
Identifier: 1.1.2.7
Parent bin: Photosynthesis > photophosphorylation > cytochrome b6/f complex

Genes assigned to this bin (2):
- aur62033874-ra
- aur62040093-ra
